EMBL GEMs Sphingomonas taxi ATCC 55669: Transport, Inner Membrane
Organism: Sphingomonas taxi ATCC 55669
110 reactions and 30 genes.
The model file names no subsystems; reactions are grouped by the subsystem or pathway that their identifiers have in BiGG, VMH, KEGG or MetaCyc, so a group may be only a fragment of its pathway.

- 2-Acyl-sn-glycero-3-phosphoglycerol (n-C12:0) [periplasm] => 2-Acyl-sn-glycero-3-phosphoglycerol (n-C12:0) [cytosol]. 2-Acyl-sn-glycero-3-phosphoglycerol (n-C12:0) transporter via facilitated diffusion (periplasm), no gene assigned.
- 2-Acyl-sn-glycero-3-phosphoglycerol (n-C14:0) [periplasm] => 2-Acyl-sn-glycero-3-phosphoglycerol (n-C14:0) [cytosol]. 2-Acyl-sn-glycero-3-phosphoglycerol (n-C14:0) transporter via facilitated diffusion (periplasm), no gene assigned.
- 2-Acyl-sn-glycero-3-phosphoglycerol (n-C14:1) [periplasm] => 2-Acyl-sn-glycero-3-phosphoglycerol (n-C14:1) [cytosol]. 2-Acyl-sn-glycero-3-phosphoglycerol (n-C14:1) transporter via facilitated diffusion (periplasm), no gene assigned.
- 2-Acyl-sn-glycero-3-phosphoglycerol (n-C16:0) [periplasm] => 2-Acyl-sn-glycero-3-phosphoglycerol (n-C16:0) [cytosol]. 2-Acyl-sn-glycero-3-phosphoglycerol (n-C16:0) transporter via facilitated diffusion (periplasm), no gene assigned.
- 2-Acyl-sn-glycero-3-phosphoglycerol (n-C16:1) [periplasm] => 2-Acyl-sn-glycero-3-phosphoglycerol (n-C16:1) [cytosol]. 2-Acyl-sn-glycero-3-phosphoglycerol (n-C16:1) transporter via facilitated diffusion (periplasm), no gene assigned.
- 2-Acyl-sn-glycero-3-phosphoglycerol (n-C18:0) [periplasm] => 2-Acyl-sn-glycero-3-phosphoglycerol (n-C18:0) [cytosol]. 2-Acyl-sn-glycero-3-phosphoglycerol (n-C18:0) transporter via facilitated diffusion (periplasm), no gene assigned.
- 2-Acyl-sn-glycero-3-phosphoglycerol (n-C18:1) [periplasm] => 2-Acyl-sn-glycero-3-phosphoglycerol (n-C18:1) [cytosol]. 2-Acyl-sn-glycero-3-phosphoglycerol (n-C18:1) transporter via facilitated diffusion (periplasm), no gene assigned.
- H+ [periplasm] + 3-Oxoadipate [periplasm] <=> H+ [cytosol] + 3-Oxoadipate [cytosol]. 3OXOADPt LPAREN pp RPAREN, no gene assigned.
- H+ [periplasm] + 4-Hydroxyphenylacetate [periplasm] => H+ [cytosol] + 4-Hydroxyphenylacetate [cytosol]. 4 hydroxyphenylacetate transport in via proton symport periplasm, encoded by WP_038658823.1 or WP_038660807.1.
- Acetate [periplasm] + H+ [periplasm] <=> Acetate [cytosol] + H+ [cytosol]. Acetate reversible transport via proton symport (periplasm), encoded by WP_038662429.1.
- Acetate [periplasm] + Sodium [periplasm] <=> Acetate [cytosol] + Sodium [cytosol]. Na+/Acetate symport (periplasm), encoded by WP_081974482.1.
- 2-Oxoglutarate [periplasm] + H+ [periplasm] <=> 2-Oxoglutarate [cytosol] + H+ [cytosol]. 2-oxoglutarate reversible transport via symport (periplasm), encoded by WP_038660419.1.
- Arsenite [cytosol] + ATP [cytosol] + H2O [cytosol] => ADP [cytosol] + H+ [cytosol] + Phosphate [cytosol] + Arsenite [periplasm]. Arsenite efflux via ATP hydrolysis (periplasm) (EC 3.6.3.16), encoded by WP_038660724.1.
- H+ [periplasm] + Arsenate [periplasm] <=> Arsenate [cytosol] + H+ [cytosol]. Arsenate reversible transport via symport (periplasm), encoded by WP_038660785.1.
- L-Aspartate [periplasm] + 2 H+ [periplasm] => L-Aspartate [cytosol] + 2 H+ [cytosol]. Aspartate transport via proton symport (2 H) (periplasm), encoded by WP_038662429.1.
- L-Aspartate [periplasm] + H+ [periplasm] => L-Aspartate [cytosol] + H+ [cytosol]. L-aspartate transport in via proton symport (periplasm), encoded by WP_038658404.1.
- ATP [cytosol] + H2O [cytosol] + Butanesulfonate [periplasm] => ADP [cytosol] + Butanesulfonate [cytosol] + H+ [cytosol] + Phosphate [cytosol]. Butanesulfonate transport via ABC system (periplasm), no gene assigned.
- H+ [periplasm] + Benzoate [periplasm] => H+ [cytosol] + Benzoate [cytosol]. Benzoate transport in via proton symport (periplasm), encoded by WP_038662429.1.
- Citrate [periplasm] + H+ [periplasm] => Citrate [cytosol] + H+ [cytosol]. CITt kt, encoded by WP_038665892.1.
- CO2 [periplasm] <=> CO2 [cytosol]. CO2 transporter via diffusion (periplasm), spontaneous (no gene).
- P-Cresol [cytosol] + H+ [periplasm] => H+ [cytosol] + P-Cresol [periplasm]. P-cresol transport out via proton antiport (periplasm), no gene assigned.
- L-Cysteine [cytosol] => L-Cysteine [periplasm]. L-cysteine export via facilitated transport, encoded by WP_038664788.1.
- D-Alanine [periplasm] + H+ [periplasm] => D-Alanine [cytosol] + H+ [cytosol]. D-alanine transport in via proton symport (periplasm), no gene assigned.
- H+ [periplasm] + 1-deoxy-D-xylulose [periplasm] => 1-deoxy-D-xylulose [cytosol] + H+ [cytosol]. 1-deoxy-d-xyluose transport, no gene assigned.
- ATP [cytosol] + H2O [cytosol] + Ethanesulfonate [periplasm] => ADP [cytosol] + Ethanesulfonate [cytosol] + H+ [cytosol] + Phosphate [cytosol]. Ethanesulfonate transport via ABC system (periplasm), no gene assigned.
- Ethanol [periplasm] <=> Ethanol [cytosol]. Ethanol reversible transport via diffusion (periplasm), spontaneous (no gene).
- ATP [cytosol] + CoA [cytosol] + H+ [periplasm] + Isobutyrate [periplasm] => AMP [cytosol] + H+ [cytosol] + Diphosphate [cytosol] + Isobutyryl-CoA [cytosol]. Fatty-acid--CoA ligase (isobutanoate transport via vectoral Co-A coupling), encoded by WP_038666389.1.
- ATP [cytosol] + CoA [cytosol] + Butyrate (n-C4:0) [periplasm] + H+ [periplasm] => AMP [cytosol] + Butanoyl-CoA [cytosol] + H+ [cytosol] + Diphosphate [cytosol]. Fatty-acid--CoA ligase (butanoate transport via vectoral Co-A coupling), encoded by WP_038666389.1.
- ATP [cytosol] + CoA [cytosol] + H+ [periplasm] + 3-Methylbutanoic acid [periplasm] => AMP [cytosol] + H+ [cytosol] + Diphosphate [cytosol] + Isovaleryl-CoA [cytosol]. Fatty-acid--CoA ligase (isovalerate transport via vectoral Co-A coupling), encoded by WP_038666389.1.
- GTP [cytosol] + H2O [cytosol] + Fe2+ [periplasm] => Fe2+ [cytosol] + GDP [cytosol] + H+ [cytosol] + Phosphate [cytosol]. Iron (II) transport via ABC system (GTP) (periplasm), encoded by WP_038663074.1.
- GTP [cytosol] + H2O [cytosol] + Fe3+ [periplasm] => Fe3+ [cytosol] + GDP [cytosol] + H+ [cytosol] + Phosphate [cytosol]. Iron (III) transport via ABC system (GTP) (periplasm), encoded by WP_038663074.1.
- L-Fucose [periplasm] + H+ [periplasm] <=> L-Fucose [cytosol] + H+ [cytosol]. L-fucose transport via proton symport (periplasm), encoded by WP_052075706.1.
- Fumarate [periplasm] + 2 H+ [periplasm] => Fumarate [cytosol] + 2 H+ [cytosol]. Fumarate transport via proton symport (2 H) (periplasm), encoded by WP_038662429.1.
- L-Galactonate [periplasm] + H+ [periplasm] => L-Galactonate [cytosol] + H+ [cytosol]. L-galactonate transport via proton symport (periplasm), encoded by WP_038658823.1.
- D-Galactose [periplasm] + H+ [periplasm] => D-Galactose [cytosol] + H+ [cytosol]. D-galactose transport in via proton symport (periplasm), encoded by WP_038659129.1.
- D-Galacturonate [periplasm] + H+ [periplasm] <=> D-Galacturonate [cytosol] + H+ [cytosol]. D-galacturonate transport via proton symport, reversible (periplasm), encoded by WP_038658666.1 or WP_038665491.1.
- D-Gluconate [periplasm] + H+ [periplasm] <=> D-Gluconate [cytosol] + H+ [cytosol]. D-gluconate transport via proton symport, reversible (periplasm), encoded by WP_038660488.1.
- D-Glucose [periplasm] + H+ [periplasm] => D-Glucose [cytosol] + H+ [cytosol]. D-glucose transport in via proton symport (periplasm), encoded by WP_038659129.1 or WP_038663768.1.
- D-Glucuronate [periplasm] + H+ [periplasm] <=> D-Glucuronate [cytosol] + H+ [cytosol]. D-glucuronate transport via proton symport, reversible (periplasm), encoded by WP_038658666.1 or WP_038665491.1.
- L-Glutamate [periplasm] + H+ [periplasm] <=> L-Glutamate [cytosol] + H+ [cytosol]. L-glutamate transport via proton symport, reversible (periplasm), encoded by WP_038658404.1.
- ATP [cytosol] + H2O [cytosol] + Glycerol 3-phosphate [periplasm] => ADP [cytosol] + Glycerol 3-phosphate [cytosol] + H+ [cytosol] + Phosphate [cytosol]. Sn-Glycerol 3-phosphate transport via ABC system (periplasm) (EC 3.6.3.20), no gene assigned.
- Phosphate [cytosol] + Glycerol 3-phosphate [periplasm] => Glycerol 3-phosphate [cytosol] + Phosphate [periplasm]. Glycerol-3-phosphate : phosphate antiporter (periplasm), no gene assigned.
- Glycolate [periplasm] + H+ [periplasm] <=> Glycolate [cytosol] + H+ [cytosol]. Glycolate transport via proton symport, reversible (periplasm), no gene assigned.
- Glycolate [periplasm] + Sodium [periplasm] => Glycolate [cytosol] + Sodium [cytosol]. Glycolate transport via sodium symport (periplasm), encoded by WP_081974482.1.
- Glycerol [cytosol] <=> Glycerol [periplasm]. Glycerol transport via channel (periplasm), spontaneous (no gene).
- H2O [periplasm] <=> H2O [cytosol]. H2O transport via diffusion (periplasm), spontaneous (no gene).
- Hydrogen sulfide [cytosol] => Hydrogen sulfide [periplasm]. H2s transport (periplasm), spontaneous (no gene).
- H+ [periplasm] + Hexanoate (n-C6:0) [periplasm] <=> H+ [cytosol] + Hexanoate (n-C6:0) [cytosol]. Hexanoate transport via proton symport, reversible (periplasm), no gene assigned.
- H+ [periplasm] + L-Histidine [periplasm] <=> H+ [cytosol] + L-Histidine [cytosol]. L-histidine reversible transport via proton symport (periplasm), encoded by WP_081974445.1.
- Hypoxanthine [periplasm] <=> Hypoxanthine [cytosol]. Hypoxanthine transport (periplasm), no gene assigned.
- H+ [periplasm] + Isocitrate [periplasm] <=> H+ [cytosol] + Isocitrate [cytosol]. ICITt kt, encoded by WP_038665892.1.
- ATP [cytosol] + H2O [cytosol] + Isethionic acid [periplasm] => ADP [cytosol] + H+ [cytosol] + Isethionic acid [cytosol] + Phosphate [cytosol]. Isethionate transport via ABC system (periplasm), no gene assigned.
- Lactose [cytosol] + H+ [periplasm] => H+ [cytosol] + Lactose [periplasm]. Lactose transport via proton aniport (periplasm), encoded by WP_038664132.1 or WP_038664818.1.
- 2 H+ [periplasm] + D-Malate [periplasm] => 2 H+ [cytosol] + D-Malate [cytosol]. D-Malate transport via proton symport (2 H) (periplasm), encoded by WP_038662429.1.
- 2 H+ [periplasm] + L-Malate [periplasm] => 2 H+ [cytosol] + L-Malate [cytosol]. Malate transport via proton symport (2 H) (periplasm), encoded by WP_038662429.1.
- Methanol [periplasm] <=> Methanol [cytosol]. Methanol reversible transport via diffusion (periplasm), spontaneous (no gene).
- ATP [cytosol] + H2O [cytosol] + Methanesulfonate [periplasm] => ADP [cytosol] + H+ [cytosol] + Methanesulfonate [cytosol] + Phosphate [cytosol]. Methanesulfonate transport via ABC system (periplasm), no gene assigned.
- 2 H+ [periplasm] + Oxaloacetate [periplasm] => 2 H+ [cytosol] + Oxaloacetate [cytosol]. Oxaloacetate transport via proton symport 2 H  periplasm, encoded by WP_038658733.1 or WP_038662429.1.
- 2 H+ [periplasm] + Orotate [periplasm] => 2 H+ [cytosol] + Orotate [cytosol]. Orotate transport via proton symport (2 H) (periplasm), encoded by WP_038662429.1.
- Formate [cytosol] + Oxalate [periplasm] <=> Oxalate [cytosol] + Formate [periplasm]. Oxalate:Formate antiporter (periplasm), no gene assigned.
- ATP [cytosol] + H2O [cytosol] + 1,2-didodecanoyl-sn-glycerol 3-phosphate [cytosol] => ADP [cytosol] + H+ [cytosol] + Phosphate [cytosol] + 1,2-didodecanoyl-sn-glycerol 3-phosphate [periplasm]. Phosphatidate transport via ABC system (n-C12:0, periplasm), encoded by WP_038661155.1 or WP_038664484.1.
- ATP [cytosol] + H2O [cytosol] + 1,2-ditetradecanoyl-sn-glycerol 3-phosphate [cytosol] => ADP [cytosol] + H+ [cytosol] + Phosphate [cytosol] + 1,2-ditetradecanoyl-sn-glycerol 3-phosphate [periplasm]. Phosphatidate transport via ABC system (n-C14:0, periplasm), encoded by WP_038661155.1 or WP_038664484.1.
- ATP [cytosol] + H2O [cytosol] + 1,2-ditetradec-7-enoyl-sn-glycerol 3-phosphate [cytosol] => ADP [cytosol] + H+ [cytosol] + Phosphate [cytosol] + 1,2-ditetradec-7-enoyl-sn-glycerol 3-phosphate [periplasm]. Phosphatidate transport via ABC system (n-C14:1, periplasm), encoded by WP_038661155.1 or WP_038664484.1.
- ATP [cytosol] + H2O [cytosol] + 1,2-dihexadecanoyl-sn-glycerol 3-phosphate [cytosol] => ADP [cytosol] + H+ [cytosol] + Phosphate [cytosol] + 1,2-dihexadecanoyl-sn-glycerol 3-phosphate [periplasm]. Phosphatidate transport via ABC system (n-C16:0, periplasm), encoded by WP_038661155.1 or WP_038664484.1.
- ATP [cytosol] + H2O [cytosol] + 1,2-dihexadec-9-enoyl-sn-glycerol 3-phosphate [cytosol] => ADP [cytosol] + H+ [cytosol] + Phosphate [cytosol] + 1,2-dihexadec-9-enoyl-sn-glycerol 3-phosphate [periplasm]. Phosphatidate transport via ABC system (n-C16:1, periplasm), encoded by WP_038661155.1 or WP_038664484.1.
- ATP [cytosol] + H2O [cytosol] + 1,2-dioctadecanoyl-sn-glycerol 3-phosphate [cytosol] => ADP [cytosol] + H+ [cytosol] + Phosphate [cytosol] + 1,2-dioctadecanoyl-sn-glycerol 3-phosphate [periplasm]. Phosphatidate transport via ABC system (n-C18:0, periplasm), encoded by WP_038661155.1 or WP_038664484.1.
- ATP [cytosol] + H2O [cytosol] + 1,2-dioctadec-11-enoyl-sn-glycerol 3-phosphate [cytosol] => ADP [cytosol] + H+ [cytosol] + Phosphate [cytosol] + 1,2-dioctadec-11-enoyl-sn-glycerol 3-phosphate [periplasm]. Phosphatidate transport via ABC system (n-C18:1, periplasm), encoded by WP_038661155.1 or WP_038664484.1.
- Sodium [periplasm] + Phenylacetic acid [periplasm] <=> Sodium [cytosol] + Phenylacetic acid [cytosol]. Phenylacetic acid transport via sodium symport MSF, encoded by WP_081974482.1.
- ATP [cytosol] + H2O [cytosol] + Phosphatidylethanolamine (didodecanoyl, n-C12:0) [cytosol] => ADP [cytosol] + H+ [cytosol] + Phosphate [cytosol] + Phosphatidylethanolamine (didodecanoyl, n-C12:0) [periplasm]. Phosphatidylethanolamine transport via ABC system (n-C12:0, periplasm), encoded by WP_038661155.1 or WP_038664484.1.
- ATP [cytosol] + H2O [cytosol] + Phosphatidylethanolamine (ditetradecanoyl, n-C14:0) [cytosol] => ADP [cytosol] + H+ [cytosol] + Phosphate [cytosol] + Phosphatidylethanolamine (ditetradecanoyl, n-C14:0) [periplasm]. Phosphatidylethanolamine transport via ABC system (n-C14:0, periplasm), encoded by WP_038661155.1 or WP_038664484.1.
- ATP [cytosol] + H2O [cytosol] + Phosphatidylethanolamine (ditetradec-7-enoyl, n-C14:1) [cytosol] => ADP [cytosol] + H+ [cytosol] + Phosphate [cytosol] + Phosphatidylethanolamine (ditetradec-7-enoyl, n-C14:1) [periplasm]. Phosphatidylethanolamine transport via ABC system (n-C14:1, periplasm), encoded by WP_038661155.1 or WP_038664484.1.
- ATP [cytosol] + H2O [cytosol] + Phosphatidylethanolamine (dihexadecanoyl, n-C16:0) [cytosol] => ADP [cytosol] + H+ [cytosol] + Phosphate [cytosol] + Phosphatidylethanolamine (dihexadecanoyl, n-C16:0) [periplasm]. Phosphatidylethanolamine transport via ABC system (n-C16:0, periplasm), encoded by WP_038661155.1 or WP_038664484.1.
- ATP [cytosol] + H2O [cytosol] + Phosphatidylethanolamine (dihexadec-9enoyl, n-C16:1) [cytosol] => ADP [cytosol] + H+ [cytosol] + Phosphate [cytosol] + Phosphatidylethanolamine (dihexadec-9enoyl, n-C16:1) [periplasm]. Phosphatidylethanolamine transport via ABC system (n-C16:1, periplasm), encoded by WP_038661155.1 or WP_038664484.1.
- ATP [cytosol] + H2O [cytosol] + Phosphatidylethanolamine (dioctadecanoyl, n-C18:0) [cytosol] => ADP [cytosol] + H+ [cytosol] + Phosphate [cytosol] + Phosphatidylethanolamine (dioctadecanoyl, n-C18:0) [periplasm]. Phosphatidylethanolamine transport via ABC system (n-C18:0, periplasm), encoded by WP_038661155.1 or WP_038664484.1.
- ATP [cytosol] + H2O [cytosol] + Phosphatidylethanolamine (dioctadec-11-enoyl, n-C18:1) [cytosol] => ADP [cytosol] + H+ [cytosol] + Phosphate [cytosol] + Phosphatidylethanolamine (dioctadec-11-enoyl, n-C18:1) [periplasm]. Phosphatidylethanolamine transport via ABC system (n-C18:1, periplasm), encoded by WP_038661155.1 or WP_038664484.1.
- ATP [cytosol] + H2O [cytosol] + Phosphatidylglycerol (didodecanoyl, n-C12:0) [cytosol] => ADP [cytosol] + H+ [cytosol] + Phosphate [cytosol] + Phosphatidylglycerol (didodecanoyl, n-C12:0) [periplasm]. Phosphatidylglycerol transport via ABC system (n-C12:0, periplasm), encoded by WP_038661155.1 or WP_038664484.1.
- ATP [cytosol] + H2O [cytosol] + Phosphatidylglycerol (ditetradecanoyl, n-C14:0) [cytosol] => ADP [cytosol] + H+ [cytosol] + Phosphate [cytosol] + Phosphatidylglycerol (ditetradecanoyl, n-C14:0) [periplasm]. Phosphatidylglycerol transport via ABC system (n-C14:0, periplasm), encoded by WP_038661155.1 or WP_038664484.1.
- ATP [cytosol] + H2O [cytosol] + Phosphatidylglycerol (ditetradec-7-enoyl, n-C14:1) [cytosol] => ADP [cytosol] + H+ [cytosol] + Phosphate [cytosol] + Phosphatidylglycerol (ditetradec-7-enoyl, n-C14:1) [periplasm]. Phosphatidylglycerol transport via ABC system (n-C14:1, periplasm), encoded by WP_038661155.1 or WP_038664484.1.
- ATP [cytosol] + H2O [cytosol] + Phosphatidylglycerol (dihexadecanoyl, n-C16:0) [cytosol] => ADP [cytosol] + H+ [cytosol] + Phosphate [cytosol] + Phosphatidylglycerol (dihexadecanoyl, n-C16:0) [periplasm]. Phosphatidylglycerol transport via ABC system (n-C16:0, periplasm), encoded by WP_038661155.1 or WP_038664484.1.
- ATP [cytosol] + H2O [cytosol] + Phosphatidylglycerol (dihexadec-9-enoyl, n-C16:1) [cytosol] => ADP [cytosol] + H+ [cytosol] + Phosphate [cytosol] + Phosphatidylglycerol (dihexadec-9-enoyl, n-C16:1) [periplasm]. Phosphatidylglycerol transport via ABC system (n-C16:1, periplasm), encoded by WP_038661155.1 or WP_038664484.1.
- ATP [cytosol] + H2O [cytosol] + Phosphatidylglycerol (dioctadecanoyl, n-C18:0) [cytosol] => ADP [cytosol] + H+ [cytosol] + Phosphate [cytosol] + Phosphatidylglycerol (dioctadecanoyl, n-C18:0) [periplasm]. Phosphatidylglycerol transport via ABC system (n-C18:0, periplasm), encoded by WP_038661155.1 or WP_038664484.1.
- ATP [cytosol] + H2O [cytosol] + Phosphatidylglycerol (dioctadec-11-enoyl, n-C18:1) [cytosol] => ADP [cytosol] + H+ [cytosol] + Phosphate [cytosol] + Phosphatidylglycerol (dioctadec-11-enoyl, n-C18:1) [periplasm]. Phosphatidylglycerol transport via ABC system (n-C18:1, periplasm), encoded by WP_038661155.1 or WP_038664484.1.
- ATP [cytosol] + H2O [cytosol] + Phosphatidylglycerophosphate (didodecanoyl, n-C12:0) [cytosol] => ADP [cytosol] + H+ [cytosol] + Phosphate [cytosol] + Phosphatidylglycerophosphate (didodecanoyl, n-C12:0) [periplasm]. Phosphatidylglycerophosphate transport via ABC system (n-C12:0, periplasm), encoded by WP_038661155.1 or WP_038664484.1.
- ATP [cytosol] + H2O [cytosol] + Phosphatidylglycerophosphate (ditetradecanoyl, n-C14:0) [cytosol] => ADP [cytosol] + H+ [cytosol] + Phosphate [cytosol] + Phosphatidylglycerophosphate (ditetradecanoyl, n-C14:0) [periplasm]. Phosphatidylglycerophosphate transport via ABC system (n-C14:0, periplasm), encoded by WP_038661155.1 or WP_038664484.1.
- ATP [cytosol] + H2O [cytosol] + Phosphatidylglycerophosphate (ditetradec-7-enoyl, n-C14:1) [cytosol] => ADP [cytosol] + H+ [cytosol] + Phosphate [cytosol] + Phosphatidylglycerophosphate (ditetradec-7-enoyl, n-C14:1) [periplasm]. Phosphatidylglycerophosphate transport via ABC system (n-C14:1, periplasm), encoded by WP_038661155.1 or WP_038664484.1.
- ATP [cytosol] + H2O [cytosol] + Phosphatidylglycerophosphate (dihexadecanoyl, n-C16:0) [cytosol] => ADP [cytosol] + H+ [cytosol] + Phosphate [cytosol] + Phosphatidylglycerophosphate (dihexadecanoyl, n-C16:0) [periplasm]. Phosphatidylglycerophosphate transport via ABC system (n-C16:0, periplasm), encoded by WP_038661155.1 or WP_038664484.1.
- ATP [cytosol] + H2O [cytosol] + Phosphatidylglycerophosphate (dihexadec-9-enoyl, n-C16:1) [cytosol] => ADP [cytosol] + H+ [cytosol] + Phosphate [cytosol] + Phosphatidylglycerophosphate (dihexadec-9-enoyl, n-C16:1) [periplasm]. Phosphatidylglycerophosphate transport via ABC system (n-C16:1, periplasm), encoded by WP_038661155.1 or WP_038664484.1.
- ATP [cytosol] + H2O [cytosol] + Phosphatidylglycerophosphate (dioctadecanoyl, n-C18:0) [cytosol] => ADP [cytosol] + H+ [cytosol] + Phosphate [cytosol] + Phosphatidylglycerophosphate (dioctadecanoyl, n-C18:0) [periplasm]. Phosphatidylglycerophosphate transport via ABC system (n-C18:0, periplasm), encoded by WP_038661155.1 or WP_038664484.1.
- ATP [cytosol] + H2O [cytosol] + Phosphatidylglycerophosphate (dioctadec-11-enoyl, n-C18:1) [cytosol] => ADP [cytosol] + H+ [cytosol] + Phosphate [cytosol] + Phosphatidylglycerophosphate (dioctadec-11-enoyl, n-C18:1) [periplasm]. Phosphatidylglycerophosphate transport via ABC system (n-C18:1, periplasm), encoded by WP_038661155.1 or WP_038664484.1.
- H+ [periplasm] + L-Phenylalanine [periplasm] <=> H+ [cytosol] + L-Phenylalanine [cytosol]. L-phenylalanine reversible transport via proton symport (periplasm), encoded by WP_081974445.1.
- H2O [cytosol] + Diphosphate [cytosol] => 2 Phosphate [cytosol] + H+ [periplasm]. Inorganic diphosphatase (one proton translocation) (periplasm) (EC 3.6.1.1), encoded by WP_038662368.1.
- Sodium [periplasm] + Propionate (n-C3:0) [periplasm] => Sodium [cytosol] + Propionate (n-C3:0) [cytosol]. Na+/Propionate symporter (periplasm), no gene assigned.
- ATP [cytosol] + H2O [cytosol] + L-Prolinylglycine [periplasm] => ADP [cytosol] + H+ [cytosol] + Phosphate [cytosol] + L-Prolinylglycine [cytosol]. L-Prolinylglycine (Pro-Gly) transport via ABC system (periplasm), no gene assigned.
- H+ [periplasm] + L-Proline [periplasm] <=> H+ [cytosol] + L-Proline [cytosol]. L-proline reversible transport via proton symport (periplasm), encoded by WP_081974445.1.
- ATP [cytosol] + H2O [cytosol] + Salmochelin-S4 [cytosol] => ADP [cytosol] + H+ [cytosol] + Phosphate [cytosol] + Salmochelin-S4 [periplasm]. Salmochelin S4 transport via ABC system periplasm, no gene assigned.
- ATP [cytosol] + H2O [cytosol] + Sulfoacetate [periplasm] => ADP [cytosol] + H+ [cytosol] + Phosphate [cytosol] + Sulfoacetate [cytosol]. Sulfoacetate transport via ABC system (periplasm), no gene assigned.
- ATP [cytosol] + H2O [cytosol] + Taurine [periplasm] => ADP [cytosol] + H+ [cytosol] + Phosphate [cytosol] + Taurine [cytosol]. Taurine transport via ABC system (periplasm) (EC 3.6.3.36), no gene assigned.
- H+ [periplasm] + L-Tryptophan [periplasm] <=> H+ [cytosol] + L-Tryptophan [cytosol]. L-tryptophan reversible transport via proton symport (periplasm), encoded by WP_081974445.1.
- H+ [periplasm] + L-Tyrosine [periplasm] <=> H+ [cytosol] + L-Tyrosine [cytosol]. L-tyrosine reversible transport via proton symport (periplasm), encoded by WP_081974445.1.
- H+ [periplasm] + 4-Hydroxybenzoate [periplasm] <=> 4-Hydroxybenzoate [cytosol] + H+ [cytosol]. UHBZ1t LPAREN pp RPAREN, no gene assigned.
- L-Arabinose [periplasm] + H+ [periplasm] <=> L-Arabinose [cytosol] + H+ [cytosol]. L-arabinose transport via proton symport (periplasm), no gene assigned.
- L-Arabinose [cytosol] + H+ [periplasm] => H+ [cytosol] + L-Arabinose [periplasm]. L-arabinose transport via proton antiport (periplasm), encoded by WP_038664132.1 or WP_038664818.1.
- H+ [periplasm] + D Arabinose [periplasm] => H+ [cytosol] + D Arabinose [cytosol]. D-arabinose transport via proton symport (periplasm), encoded by WP_038659318.1.
- H+ [periplasm] + D Arabinose [cytosol] => H+ [cytosol] + D Arabinose [periplasm]. D-arabinose transport via proton antiport (periplasm), encoded by WP_038664132.1 or WP_052075703.1.
- H+ [cytosol] + Indole [cytosol] => H+ [periplasm] + Indole [periplasm]. Indole transport via proton symport, irreversible (periplasm), encoded by WP_038667217.1 or (WP_038663239.1 and WP_038667217.1) or (WP_038659006.1 and WP_038663239.1 and WP_038667217.1).
- H+ [periplasm] + Indole [periplasm] <=> H+ [cytosol] + Indole [cytosol]. Indole transport via proton symport, reversible (periplasm), no gene assigned.
- 2 H+ [periplasm] + Succinate [periplasm] => 2 H+ [cytosol] + Succinate [cytosol]. Succinate transport via proton symport (2 H) (periplasm), encoded by WP_038662429.1.
- Succinate [cytosol] + H+ [periplasm] => H+ [cytosol] + Succinate [periplasm]. Succinate transport out via proton antiport (periplasm), no gene assigned.
- L-Threonine [cytosol] + H+ [periplasm] => H+ [cytosol] + L-Threonine [periplasm]. L-threonine efflux transport via proton antiport (periplasm), encoded by WP_038658733.1.
- H+ [periplasm] + L-Threonine [periplasm] <=> H+ [cytosol] + L-Threonine [cytosol]. L-threonine reversible transport via proton symport (periplasm), no gene assigned.

Genes: WP_038658823.1, WP_038660807.1, WP_038662429.1, WP_081974482.1, WP_038660419.1, WP_038664132.1, WP_038664818.1, WP_038660724.1, WP_038660785.1, WP_038658404.1, WP_038665892.1, WP_038664788.1, WP_038659318.1, WP_052075703.1, WP_038666389.1, WP_038663074.1, WP_052075706.1, WP_038659129.1, WP_038658666.1, WP_038665491.1, WP_038660488.1, WP_038663768.1, WP_081974445.1, WP_038667217.1, WP_038663239.1, WP_038659006.1, WP_038658733.1, WP_038661155.1, WP_038664484.1, WP_038662368.1